Protein homeostasis > ubiquitin-proteasome system > ubiquitin-fold protein conjugation > SUMO conjugation (sumoylation) > SUMO activating E1 heterodimer > large component SAE2
Oryza sativa ssp. indica, MapMan bin assignment (PLAZA 5.0)

Identifier: 19.2.2.2.2.2
Parent bin: Protein homeostasis > ubiquitin-proteasome system > ubiquitin-fold protein conjugation > SUMO conjugation (sumoylation) > SUMO activating E1 heterodimer

Genes assigned to this bin (1):
- OsR498G0714657900.01
